Organism: Moraxella caprae. Proteins placed by automatic annotation (unreviewed entries).

Sub-pathway: GMP from XMP (L-Gln route)
Step 1 of 1: GMP synthase (glutamine-hydrolyzing) (EC 6.3.5.2). Genes: guaA (NCTC12877_00487, A0A378QXM2)
  XMP + L-glutamine + ATP + H2O = GMP + L-glutamate + AMP + diphosphate + 2 H(+) [RHEA:11680]

Pathway: GMP biosynthesis (purine metabolism) in Moraxella caprae.
